Enterobactin biosynthesis in Xenorhabdus kozodoii

Class: Siderophore biosynthesis. Proteins placed by automatic annotation (unreviewed entries).

Member. Genes: Xkoz_00973 (A0A2D0LFE6)
  apo-[aryl-carrier protein] + CoA = holo-[aryl-carrier protein] + adenosine 3',5'-bisphosphate + H(+) [RHEA:48404]
  apo-[peptidyl-carrier protein] + CoA = holo-[peptidyl-carrier protein] + adenosine 3',5'-bisphosphate + H(+) [RHEA:46228]
